DUMP biosynthesis in Jatropha curcas

Class: Pyrimidine metabolism. Proteins placed by automatic annotation (unreviewed entries).

Sub-pathway: dUMP from dCTP (dUTP route)
Step 2 of 2: dUTP diphosphatase (EC 3.6.1.23). Genes: JCGZ_04416 (A0A067KQJ5)
  dUTP + H2O = dUMP + diphosphate + H(+) [RHEA:10248]
